Pathway: Quorum sensing - Priestia flexa
KEGG pathway bfx02024
Organism: Priestia flexa (Prokaryotes > Bacteria > Bacilli > Priestia)
The steps and any description are KEGG's general ones. This genome's genes are matched to them by orthology.
Class: Cellular Processes > Cellular community - prokaryotes

## Interactions and regulation (reference wiring, genes placed by orthology)
  Key: -> activation, -| inhibition, => induced expression, =| repressed expression, --- binding, -+- dissociation, ..> indirect effect, -/- lost interaction, ... state change.
  BC359_03375 [luxS] is linked to R-THMF (relation type not given)
  BC359_01830 [spo0F] -> BC359_05490 [spo0A] (phosphorylation)
  BC359_04450 [spo0B] -> BC359_05490 [spo0A] (phosphorylation)

## Genes
  BC359_03375: S-ribosylhomocysteine lyase [K07173; EC 4.4.1.21]
  BC359_07265: RNA chaperone Hfq [K03666]
  BC359_06120: anthranilate synthase component I [K01657; EC 4.1.3.27]
  BC359_04065: long-chain fatty acid--CoA ligase [K01897; EC 6.2.1.3]
  BC359_17215: long-chain fatty acid--CoA ligase [K01897; EC 6.2.1.3]
  BC359_13360: GTP cyclohydrolase [K01497; EC 3.5.4.25]
  BC359_13355: riboflavin biosynthesis protein RibD [K11752; EC 3.5.4.26, 1.1.1.193]
  BC359_18585: hypothetical protein [K07813]
  BC359_16815: ABC transporter substrate-binding protein [K15580]
  BC359_16810: peptide ABC transporter permease [K15581]
  BC359_16805: diguanylate cyclase [K15582]
  BC359_16800: peptide ABC transporter ATP-binding protein [K15583]
  BC359_16795: peptide ABC transporter ATP-binding protein [K10823]
  BC359_10280: hypothetical protein [K02035]
  nikC (BC359_10290): nickel ABC transporter permease subunit NikC [K02034]
  BC359_10295: dipeptide/oligopeptide/nickel ABC transporter ATP-binding protein [K02031]
  BC359_13635: oligopeptide ABC transporter ATP-binding protein OppF [K02032]
  BC359_01000: OxaA precursor [K03217]
  BC359_08000: OxaA precursor [K03217]
  BC359_04565: protein translocase subunit SecDF [K12257]
  BC359_00380: preprotein translocase subunit SecE [K03073]
  BC359_02520: preprotein translocase subunit SecG [K03075]
  BC359_00205: preprotein translocase subunit SecY [K03076]
  BC359_04540: preprotein translocase subunit YajC [K03210]
  BC359_02260: preprotein translocase subunit SecA [K03070; EC 7.4.2.8]
  BC359_06655: signal recognition particle-docking protein FtsY [K03110]
  BC359_06665: signal recognition particle protein [K03106; EC 3.6.5.4]
  BC359_02125: DNA-binding response regulator [K07692]
  BC359_01830: two-component system response regulator [K02490]
  BC359_04450: sporulation protein [K06375; EC 2.7.-.-]
  BC359_05490: sporulation transcription factor Spo0A [K07699]
